EMBL GEMs Chlamydophila pecorum E58: Alternate Carbon Metabolism
Organism: Chlamydophila pecorum E58
10 reactions and 6 genes.
The model file names no subsystems; reactions are grouped by the subsystem or pathway that their identifiers have in BiGG, VMH, KEGG or MetaCyc, so a group may be only a fragment of its pathway.

reaction | equation | compartment | EC | gene rule | PMID
A5PISO: Arabinose-5-phosphate isomerase | D-Ribulose 5-phosphate <=> D-Arabinose 5-phosphate | cytosol | 5.3.1.13 | WP_013712597.1 | -
ACCOAL: Acetate-CoA ligase (ADP-forming) | ATP + CoA + Propionate (n-C3:0) => ADP + Phosphate + Propanoyl-CoA | cytosol | 6.2.1.13 | - | -
POR3b: Pyruvate synthase | 2-Oxobutanoate + CoA + Ferredoxin (oxidized form 4:2) <=> CO2 + H+ + Propanoyl-CoA + Ferredoxin (reduced form 4:2) | cytosol | - | - | -
ARABDI: L-fucose isomerase | D Arabinose <=> D-Ribulose | cytosol | 5.3.1.3 | mutS | -
CDGUNPD: 3,5-cyclic-nucleotide phosphodiesterase | H2O + Cyclic diguanosine monophosphate => H+ + 5-Phosphoguanylyl(3->5)guanosine | cytosol | - | MarsBar_RS02170 | -
FRUK: Fructose-1-phosphate kinase | ATP + D-Fructose 1-phosphate => ADP + D-Fructose 1,6-bisphosphate + H+ | cytosol | 2.7.1.56 | - | -
G3PD2: Glycerol-3-phosphate dehydrogenase (NADP) | Glycerol 3-phosphate + NADP+ <=> Dihydroxyacetone phosphate + H+ + NADPH | cytosol | 1.1.1.94 | WP_013712282.1 | -
GAL1PPpp: D-galactose 1-phosphatase | Alpha-D-Galactose 1-phosphate + H2O => D-Galactose + Phosphate | periplasm | 3.1.3.94 | WP_013712514.1 | -
PMANM: Phosphomannomutase | D-Mannose 1-phosphate <=> D-Mannose 6-phosphate | cytosol | 5.4.2.8 | WP_013712713.1 | -
MAN6PI: Mannose-6-phosphate isomerase | D-Mannose 6-phosphate <=> D-Fructose 6-phosphate | cytosol | 5.3.1.8 | - | -